# Riboflavin metabolism - Corynebacterium riegelii
KEGG pathway crie00740
Organism: Corynebacterium riegelii (Prokaryotes > Bacteria > Actinomycetota > Corynebacterium)
Projected from a reference pathway through KEGG orthologs, so not all of it need apply to this organism.
Only part of this genome's gene assignments is listed here.
Class: Metabolism > Metabolism of cofactors and vitamins

Riboflavin biosynthesis, plants and bacteria, GTP => riboflavin/FMN/FAD (module M00125, partly present):
Step 1: GTP => 2,5-Diamino-6-(5-phospho-D-ribosylamino)pyrimidin-4(3H)-one. GTP + 4 H2O <=> Formate + 2,5-Diamino-6-(5-phospho-D-ribosylamino)pyrimidin-4(3H)-one + 2 Orthophosphate (R00425, EC 3.5.4.25). Catalysed by 3,4-dihydroxy 2-butanone 4-phosphate synthase / GTP cyclohydrolase II: AK829_03110.
Step 2: 2,5-Diamino-6-(5-phospho-D-ribosylamino)pyrimidin-4(3H)-one => 5-Amino-6-(5'-phosphoribosylamino)uracil. 2,5-Diamino-6-(5-phospho-D-ribosylamino)pyrimidin-4(3H)-one + H2O <=> 5-Amino-6-(5'-phosphoribosylamino)uracil + Ammonia (R03459, EC 3.5.4.26). Catalysed by diaminohydroxyphosphoribosylaminopyrimidine deaminase / 5-amino-6-(5-phosphoribosylamino)uracil reductase: AK829_03100.
Step 3: 5-Amino-6-(5'-phosphoribosylamino)uracil => 5-Amino-6-(5'-phospho-D-ribitylamino)uracil. 5-Amino-6-(5'-phospho-D-ribitylamino)uracil + NADP+ <=> 5-Amino-6-(5'-phosphoribosylamino)uracil + NADPH + H+ (R03458, EC 1.1.1.193). Catalysed by diaminohydroxyphosphoribosylaminopyrimidine deaminase / 5-amino-6-(5-phosphoribosylamino)uracil reductase: AK829_03100.
Step 4: 5-Amino-6-(5'-phospho-D-ribitylamino)uracil => 5-Amino-6-(1-D-ribitylamino)uracil. Reaction R07280.
Step 5: New starting compound: D-Ribulose 5-phosphate => L-3,4-Dihydroxybutan-2-one 4-phosphate. D-Ribulose 5-phosphate <=> L-3,4-Dihydroxybutan-2-one 4-phosphate + Formate (R07281, EC 4.1.99.12). Catalysed by 3,4-dihydroxy 2-butanone 4-phosphate synthase / GTP cyclohydrolase II: AK829_03110.
Step 6: 5-Amino-6-(1-D-ribitylamino)uracil + L-3,4-Dihydroxybutan-2-one 4-phosphate => 6,7-Dimethyl-8-(D-ribityl)lumazine. 5-Amino-6-(1-D-ribitylamino)uracil + L-3,4-Dihydroxybutan-2-one 4-phosphate <=> 6,7-Dimethyl-8-(D-ribityl)lumazine + 2 H2O + Orthophosphate (R04457, EC 2.5.1.78). Catalysed by 6,7-dimethyl-8-ribityllumazine synthase: AK829_03115.
Step 7: 6,7-Dimethyl-8-(D-ribityl)lumazine => Riboflavin. 2 6,7-Dimethyl-8-(D-ribityl)lumazine <=> Riboflavin + 5-Amino-6-(1-D-ribitylamino)uracil (R00066, EC 2.5.1.9). Catalysed by riboflavin synthase: AK829_03105.
Step 8: Riboflavin => FMN. ATP + Riboflavin <=> ADP + FMN (R00549, EC 2.7.1.26). Catalysed by riboflavin kinase / FMN adenylyltransferase: AK829_02255.
Step 9: FMN => FAD. ATP + FMN <=> Diphosphate + FAD (R00161, EC 2.7.7.2). Catalysed by riboflavin kinase / FMN adenylyltransferase: AK829_02255.
